IMP biosynthesis via salvage pathway in Peptidiphaga gingivicola

Class: Purine metabolism. Proteins placed by automatic annotation (unreviewed entries).

Sub-pathway: IMP from hypoxanthine
Step 1 of 1: hypoxanthine phosphoribosyltransferase (EC 2.4.2.8). Genes: A4H34_00430 (A0A179B1W2)
  GMP + diphosphate = guanine + 5-phospho-alpha-D-ribose 1-diphosphate [RHEA:25424]
  IMP + diphosphate = hypoxanthine + 5-phospho-alpha-D-ribose 1-diphosphate [RHEA:17973]
